Regulon: 676789588 targets
Species: Sisymbrium irio
Database: PlantRegMap
Method: promoter scan with the factor's binding motif, no further support

Genes with the motif in their promoter (480):
676789434, 676782430, 676708030, 676709274, 676716384, 676739474, 676791878, 676756444, 676784856, 676698558, 676739708, 676756676, 676771904, 676759820, 676720234, 676756376, 676735238, 676739908, 676723838, 676794052, 676706844, 676787198, 676700616, 676770792, 676755420,
676735448, 676707966, 676724464, 676728006, 676776708, 676739052, 676740712, 676729758, 676772162, 676711998, 676785214, 676726198, 676755092, 676771682, 676778468, 676720652, 676771420, 676769470, 676731804, 676724824, 676762456, 676777546, 676710956, 676716954, 676790162,
676756170, 676700608, 676741852, 676731802, 676794016, 676732078, 676732456, 676790926, 676743908, 676727258, 676726722, 676711076, 676773460, 676762508, 676741198, 676715632, 676704612, 676707914, 676758572, 676701854, 676772354, 676783580, 676745072, 676763580, 676759796,
676705032, 676698032, 676782604, 676698782, 676792248, 676743346, 676779128, 676738002, 676709604, 676696944, 676753296, 676716134, 676704078, 676788256, 676739036, 676697730, 676782798, 676747986, 676703226, 676759818, 676732004, 676705310, 676787180, 676788260, 676695324,
676731172, 676701882, 676772976, 676787964, 676725774, 676708244, 676773668, 676777106, 676786210, 676709636, 676702662, 676712704, 676708572, 676720002, 676724056, 676765986, 676765030, 676747382, 676727400, 676781216, 676726836, 676737362, 676775860, 676736688, 676726666,
676754120, 676700980, 676705348, 676738726, 676706542, 676774924, 676748934, 676722976, 676752596, 676699082, 676764588, 676738004, 676707508, 676751910, 676718662, 676771520, 676719948, 676717622, 676749882, 676749422, 676739960, 676792024, 676731948, 676709276, 676707754,
676707062, 676738990, 676789286, 676697702, 676695276, 676765854, 676794798, 676731656, 676778270, 676714900, 676725342, 676741492, 676722370, 676775264, 676740226, 676768646, 676735604, 676768596, 676791660, 676701372, 676737000, 676725338, 676752918, 676744276, 676722836,
676778028, 676699416, 676725998, 676765222, 676721982, 676700182, 676755004, 676721438, 676782606, 676721820, 676699276, 676721888, 676715890, 676774606, 676712590, 676716330, 676718514, 676731174, 676718410, 676761592, 676781266, 676700892, 676703948, 676750338, 676753546,
676730888, 676722734, 676726428, 676765220, 676704218, 676704374, 676716110, 676768256, 676787320, 676757894, 676764846, 676761582, 676718554, 676723102, 676728126, 676787122, 676765668, 676752386, 676742786, 676705330, 676747308, 676759374, 676744062, 676787812, 676750058,
676737048, 676785836, 676715326, 676735002, 676730538, 676720208, 676746438, 676790742, 676770960, 676742298, 676774796, 676773878, 676782754, 676726454, 676725430, 676747080, 676749220, 676717346, 676788854, 676764818, 676745732, 676776946, 676699190, 676754034, 676772826,
676780536, 676731866, 676789472, 676752286, 676767700, 676774808, 676787264, 676772252, 676765910, 676789780, 676723118, 676720344, 676718196, 676702302, 676788244, 676699488, 676777434, 676769726, 676743344, 676753976, 676744908, 676773098, 676725326, 676725394, 676701126,
676742262, 676733074, 676697960, 676729824, 676701752, 676753908, 676786276, 676760608, 676713452, 676718214, 676701350, 676734736, 676751354, 676698694, 676748052, 676789068, 676722628, 676747490, 676752526, 676772040, 676773786, 676698818, 676696254, 676753818, 676732588,
676776364, 676785012, 676722164, 676745752, 676695616, 676777974, 676772226, 676716420, 676790818, 676761912, 676712224, 676707376, 676704108, 676704168, 676725788, 676707304, 676742720, 676719474, 676710808, 676727932, 676770254, 676754572, 676773206, 676741108, 676719068,
676764352, 676752308, 676727064, 676726678, 676697512, 676707390, 676782570, 676784490, 676770124, 676770282, 676777726, 676713014, 676706640, 676739480, 676772566, 676762012, 676792262, 676732962, 676720976, 676729546, 676785040, 676698852, 676779988, 676787238, 676770934,
676703588, 676752306, 676712082, 676772824, 676746548, 676760096, 676771156, 676752622, 676717804, 676751196, 676776496, 676792914, 676763374, 676748608, 676791598, 676720742, 676762922, 676766726, 676747310, 676748650, 676700788, 676710446, 676706576, 676719486, 676772996,
676756090, 676751584, 676733820, 676734408, 676790632, 676711674, 676772598, 676756228, 676756360, 676791288, 676774192, 676788618, 676744458, 676712222, 676732872, 676779126, 676767560, 676758650, 676792386, 676794294, 676781048, 676780840, 676711508, 676718380, 676782226,
676702740, 676757158, 676767998, 676722916, 676703900, 676762096, 676783138, 676707774, 676791334, 676764858, 676742030, 676702806, 676704216, 676727108, 676721970, 676793062, 676778978, 676726844, 676719324, 676714788, 676773198, 676780578, 676723306, 676733234, 676737392,
676703982, 676704166, 676705874, 676775452, 676787436, 676756030, 676740714, 676750552, 676731752, 676712454, 676740850, 676771768, 676706052, 676741766, 676766990, 676735670, 676755068, 676770026, 676777572, 676725542, 676753104, 676753520, 676734508, 676730658, 676769558,
676750846, 676731992, 676703570, 676740938, 676782216, 676739418, 676747256, 676752994, 676735692, 676745820, 676786766, 676709162, 676712374, 676742390, 676776190, 676743096, 676732660, 676768550, 676775234, 676782334, 676749130, 676760754, 676702270, 676724560, 676712806,
676727980, 676751580, 676767486, 676727260, 676702838
